Organism: Oryza sativa Japonica Group
Source: MapMan bin assignment (MapMan store resource 541)

Monomeric (8):
- LOC4347416 (E3 ubiquitin-protein ligase UPL5)
- LOC4327983 (E3 ubiquitin-protein ligase UPL3)
- LOC4337876 (E3 ubiquitin-protein ligase UPL6)
- LOC4337658 (E3 ubiquitin-protein ligase UPL4)
- LOC4339037 (E3 ubiquitin-protein ligase UPL4)
- LOC4352108 (E3 ubiquitin-protein ligase UPL2)
- LOC4346522 (E3 ubiquitin-protein ligase UPL1)
- LOC_Os03g47949

MapMan bin: Protein homeostasis > ubiquitin-proteasome system > ubiquitin-fold protein conjugation > ubiquitin conjugation (ubiquitylation) > ubiquitin-ligase E3 activities > HECT-type E3 ligase activities
Identifier: 19.2.2.1.4.1
Parent bin: Protein homeostasis > ubiquitin-proteasome system > ubiquitin-fold protein conjugation > ubiquitin conjugation (ubiquitylation) > ubiquitin-ligase E3 activities
Child terms with annotated genes: Protein homeostasis > ubiquitin-proteasome system > ubiquitin-fold protein conjugation > ubiquitin conjugation (ubiquitylation) > ubiquitin-ligase E3 activities > HECT-type E3 ligase activities > monomeric E3 ubiquitin ligase (HECT) (8)
